Organism: Echinochloa crus-galli

Inferred computationally, by protein orthology, from the curated rice pathway; names of forms and residue numbers follow that pathway's proteins.

Steps:

1. Conversion of Glu-6P into Inositol-3P
Glc6P -> I3P
Compartment: cytosol
Enzyme or catalyst: Homologues of MIPS1, inositol-3-phosphate synthase activity (EC 5.5.1.4)
Where:
  Glc6P = D-glucopyranose 6-phosphate
  I3P = 1D-myo-inositol 3-phosphate
  Homologues of MIPS1 = any of scaffold179.78, scaffold9.418, scaffold157.109
Leads on, in another pathway, to: Conversion of Inositol-3P into InsP2

Genes (3): scaffold157.109, scaffold179.78, scaffold9.418

These steps make up the pathway: Myo-inositol biosynthesis
Plant Reactome R-ECG-1119378; GO: inositol biosynthetic process (GO:0006021)

Part of: Secondary metabolism